Tyrosine metabolism - Ixodes scapularis (black-legged tick)
KEGG pathway isc00350
Organism: Ixodes scapularis (black-legged tick) (Eukaryotes > Animals > other Arthropods > Chelicerates)
Projected from a reference pathway through KEGG orthologs, so not all of it need apply to this organism.
Class: Metabolism > Amino acid metabolism

Tyrosine degradation, tyrosine => homogentisate (module M00044, partly present):
Step 1: L-Tyrosine <=> 3-(4-Hydroxyphenyl)pyruvate. L-Tyrosine + 2-Oxoglutarate <=> 3-(4-Hydroxyphenyl)pyruvate + L-Glutamate (R00734, EC 2.6.1.1, 2.6.1.5). Catalysed by tyrosine aminotransferase: Tat (8043208); aspartate aminotransferase, cytoplasmic: Got1 (8042981); aspartate aminotransferase, mitochondrial: Got2 (115312880).
Step 2: 3-(4-Hydroxyphenyl)pyruvate => Homogentisate. 3-(4-Hydroxyphenyl)pyruvate + Oxygen <=> Homogentisate + CO2 (R02521, EC 1.13.11.27). Catalysed by 4-hydroxyphenylpyruvate dioxygenase: 121832879, 8029117.
Step 3: Homogentisate => 4-Maleylacetoacetate. Homogentisate + Oxygen <=> 4-Maleylacetoacetate (R02519, EC 1.13.11.5). Catalysed by homogentisate 1,2-dioxygenase: hgo (8024919).
Step 4: 4-Maleylacetoacetate => 4-Fumarylacetoacetate. Reaction R03181. No gene is listed for this step.
Step 5: 4-Fumarylacetoacetate => Acetoacetate + Fumarate. Acetoacetate + Fumarate <=> 4-Fumarylacetoacetate + H2O (R01364, EC 3.7.1.2). Catalysed by fumarylacetoacetase: Faa (8034033).

Further reactions:
  3,4-Dihydroxyphenylethyleneglycol <=> 3,4-Dihydroxymandelaldehyde. 3,4-Dihydroxyphenylethyleneglycol + NAD+ <=> 3,4-Dihydroxymandelaldehyde + NADH + H+ (R04880, EC 1.1.1.1). Catalysed by S-(hydroxymethyl)glutathione dehydrogenase / alcohol dehydrogenase: Fdh (8039413).
